Organism: Mus musculus (translated from human by orthology)

Regulation collected from pathway and interaction resources:
- Signalling regulators without a cited paper, each activates [this gene product]: Ercc2, Gtf2h1, Gtf2h2, Gtf2h3, Gtf2h4 [Wang]
- Atf7 induces transcription of [this gene product] [ExTRI, TRRUST, DoRothEA confidence D; PMID 15735663]
- Ets1 (Protein C-ets-1) induces transcription of [this gene product] [PAZAR, TRRUST, DoRothEA confidence A; PMID 18567809]
- Gm28047 induces transcription of [this gene product] [ExTRI, TRRUST, DoRothEA confidence D; PMID 15735663]
- Binding partners, no direction known: Gtf2a1 [HINT, Wang; PMID 30442764, 33795473]; Taf10 [DIP, HINT, HPRD, Wang; PMID 7729427, 33795473, 33958484, 33961781, 34811519, 35271311, 36201575, 38127763, 9603525, 14580349]; Taf11 [DIP, HINT, HPRD, Wang; PMID 7729427, 30442764, 33795473, 33958484, 33961781, 36201575, 38127763, 14580349]; [this gene product] [DIP, HINT; PMID 8598932, 12237304]; Taf13 [HINT, Wang; PMID 30442764, 33795473, 33958484, 33961781, 36201575, 38127763]; Taf4 [BioGRID, DIP, HINT, HPRD, IntAct, Lit-BM-17, MPPI, SPIKE, Wang; PMID 12237304, 23292512, 10594036, 11564872, 15601843, 30442764, 33795473, 33958484, 33961781, 35271311, 36201575, 38127763, 14580349, 17145710]; Taf4b [HINT, Wang; PMID 15601843, 33961781]; Taf5 [HINT, HPRD, Wang; PMID 33795473, 33961781, 35271311, 14580349, 9045704]; Taf6 [BioGRID, HINT, HPRD, Wang; PMID 9133630, 33795473, 33958484, 33961781, 35271311, 36201575, 38127763, 14580349]; Taf8 [HINT, HPRD; PMID 23292512, 33961781, 14580349]; Taf9 [HINT, HPRD, Wang; PMID 23292512, 30442764, 33795473, 33958484, 33961781, 35271311, 36201575, 36414614, 38127763, 14580349]; Tbp [DIP, HINT, HPRD, IntAct, SPIKE, Wang; PMID 7729427, 17158164, 17268553, 19240132, 33961781, 35271311, 8663456, 9603525]

Target: Taf12
Identifier: Q8VE65
Protein name: Transcription initiation factor TFIID subunit 12